A KEGG organism pathway
Organism: Rapeseed phyllody phytoplasma (Prokaryotes > Bacteria > Mycoplasmatota > Phytoplasma)
Projected from a reference pathway through KEGG orthologs, so not all of it need apply to this organism.
Only part of this genome's gene assignments is listed here.

Reaction sequence 1:
(1) Pyruvate + Thiamin diphosphate => 2-(alpha-Hydroxyethyl)thiamine diphosphate. Pyruvate + Thiamin diphosphate <=> 2-(alpha-Hydroxyethyl)thiamine diphosphate + CO2 (R00014, EC 1.2.4.1). Catalysed by pyruvate dehydrogenase E1 component subunit alpha: pdhA (RP166_6760); pyruvate dehydrogenase E1 component subunit beta: pdhB (RP166_6770).
(2) 2-(alpha-Hydroxyethyl)thiamine diphosphate + Enzyme N6-(lipoyl)lysine <=> [Dihydrolipoyllysine-residue acetyltransferase] S-acetyldihydrolipoyllysine + Thiamin diphosphate (R03270, EC 1.2.4.1). Catalysed by pyruvate dehydrogenase E1 component subunit alpha: pdhA; pyruvate dehydrogenase E1 component subunit beta: pdhB.
(3) [Dihydrolipoyllysine-residue acetyltransferase] S-acetyldihydrolipoyllysine <=> Acetyl-CoA + Enzyme N6-(dihydrolipoyl)lysine. Acetyl-CoA + Enzyme N6-(dihydrolipoyl)lysine <=> CoA + [Dihydrolipoyllysine-residue acetyltransferase] S-acetyldihydrolipoyllysine (R02569, EC 2.3.1.12). Catalysed by pyruvate dehydrogenase E2 component (dihydrolipoyllysine-residue acetyltransferase): pdhC (RP166_6780).
- Alternative to steps 1-3: Pyruvate => Acetyl-CoA. Pyruvate + CoA + NAD+ <=> Acetyl-CoA + CO2 + NADH + H+ (R00209, EC 1.2.1.104). Catalysed by pyruvate dehydrogenase E1 component subunit alpha: pdhA; pyruvate dehydrogenase E1 component subunit beta: pdhB; dihydrolipoyl dehydrogenase: pdhD (RP166_6790); pyruvate dehydrogenase E2 component (dihydrolipoyllysine-residue acetyltransferase): pdhC.
(4) Enzyme N6-(dihydrolipoyl)lysine <=> Enzyme N6-(lipoyl)lysine. Enzyme N6-(dihydrolipoyl)lysine + NAD+ <=> Enzyme N6-(lipoyl)lysine + NADH + H+ (R07618, EC 1.8.1.4). Catalysed by dihydrolipoyl dehydrogenase: pdhD.

Name of this pathway: Citrate cycle (TCA cycle) - Rapeseed phyllody phytoplasma
KEGG pathway rphy00020
Class: Metabolism > Carbohydrate metabolism

The citrate cycle (TCA cycle, Krebs cycle) is an important aerobic pathway for the final steps of the oxidation of carbohydrates and fatty acids. The cycle starts with acetyl-CoA, the activated form of acetate, derived from glycolysis and pyruvate oxidation for carbohydrates and from beta oxidation of fatty acids. The two-carbon acetyl group in acetyl-CoA is transferred to the four-carbon compound of oxaloacetate to form the six-carbon compound of citrate. In a series of reactions two carbons in citrate are oxidized to CO2 and the reaction pathway supplies NADH for use in the oxidative phosphorylation and other metabolic processes. The pathway also supplies important precursor metabolites including 2-oxoglutarate. At the end of the cycle the remaining four-carbon part is transformed back to oxaloacetate. According to the genome sequence data, many organisms seem to lack genes for the full cycle, but contain genes for specific segments.

Modules complete in this genome:
- Pyruvate oxidation, pyruvate => acetyl-CoA (M00307)
